Pathway: Arabinogalactan biosynthesis - Mycobacterium - Microbacterium invictum
KEGG pathway minv00572
Organism: Microbacterium invictum (Prokaryotes > Bacteria > Actinomycetota > Microbacterium)
Genes are placed on KEGG's reference pathway by orthology. The organism may not use every step.
Class: Metabolism > Glycan biosynthesis and metabolism

Just like lipoarabinomannan (map00571), arabinogalactan (AG) is a major heteropolysaccharide found on the mycobacterium cell wall. AG consists of a linear galactan chain of galactofuranosyl (Galf) residues covalently connected to peptidoglycan (PG), with branches of three similar arabinan chains comprising arabinofuranosyl (Araf) residues. The non-reducing ends of arabinans are often covalently attached to the long fatty acids of mycolic acids. Thus, the covalently linked network of PG and mycolylated AG, termed the mycolyl-arabinogalactan-peptidoglycan (mAGP) complex, forms an exceptionally robust cell wall and provides a permeability barrier to antibiotics.

Galactofuranan biosynthesis, decaprenyl phosphate + UDP-GlcNAc (+ dTDP-Rha/UDP-Galf) => GL-5 (module M00888, partly present):
1) Decaprenol phosphate + UDP-N-acetyl-D-glucosamine => GlcNAc-pyrophosphoryldecaprenol. UDP-N-acetyl-D-glucosamine + Decaprenol phosphate <=> UMP + GlcNAc-pyrophosphoryldecaprenol (R12075, EC 2.7.8.35). Catalysed by UDP-GlcNAc:undecaprenyl-phosphate/decaprenyl-phosphate GlcNAc-1-phosphate transferase: T9R20_11790.
2) GlcNAc-pyrophosphoryldecaprenol + dTDP-L-rhamnose => Rhamnosyl-N-acetyl-glucosaminyl-decaprenyl diphosphate. Reaction R12077. No gene is listed for this step.
3) Rhamnosyl-N-acetyl-glucosaminyl-decaprenyl diphosphate + UDP-alpha-D-galactofuranose => Glycolipid 3. UDP-alpha-D-galactofuranose + Rhamnosyl-N-acetyl-glucosaminyl-decaprenyl diphosphate <=> UDP + Glycolipid 3 (R12078, EC 2.4.1.287). Catalysed by rhamnopyranosyl-N-acetylglucosaminyl-diphospho-decaprenol beta-1,3/1,4-galactofuranosyltransferase: T9R20_12270.
4) Glycolipid 3 => Glycolipid 4. UDP-alpha-D-galactofuranose + Glycolipid 3 <=> UDP + Glycolipid 4 (R12079, EC 2.4.1.287). Catalysed by rhamnopyranosyl-N-acetylglucosaminyl-diphospho-decaprenol beta-1,3/1,4-galactofuranosyltransferase: T9R20_12270.
5) Glycolipid 4 => Glycolipid 5. UDP-alpha-D-galactofuranose + Glycolipid 4 <=> UDP + Glycolipid 5 (R12080, EC 2.4.1.288). Catalysed by galactofuranosylgalactofuranosylrhamnosyl-N-acetylglucosaminyl-diphospho-decaprenol beta-1,5/1,6-galactofuranosyltransferase: T9R20_12295.
